Galactose metabolism in Spirochaeta thermophila DSM 6578
Subsystem of EMBL GEMs Spirochaeta thermophila DSM 6578, a genome-scale metabolic model of Spirochaeta thermophila DSM 6578. It holds 3 reactions and 2 genes.
The model file names no subsystems; reactions are grouped by the subsystem or pathway that their identifiers have in BiGG, VMH, KEGG or MetaCyc, so a group may be only a fragment of its pathway.

1. Galactose 1 phosphate uridylyltransferase, EC 2.7.7.64
   Alpha-D-Galactose 1-phosphate + H+ + UTP ⇌ Diphosphate + UDPgalactose  (cytosol)
   Genes: WP_014624045.1

2. Beta-glucuronidase (tryptophanyl)
   H2O + Tryptophanyl-beta-D-glucuronide → D-Glucuronate + H+ + L-Tryptophan  (cytosol)
   Genes: WP_014625516.1

3. Glucuronosyltransferase (tryptophanyl)
   L-Tryptophan + UDP-D-glucuronate ⇌ UDP + Tryptophanyl-beta-D-glucuronide  (cytosol)